Pathway: Pyruvate metabolism - Purpureocillium lilacinum
KEGG pathway plj00620
Organism: Purpureocillium lilacinum (Eukaryotes > Fungi > Ascomycetes > Sordariomycetes)
The steps and any description are KEGG's general ones. This genome's genes are matched to them by orthology.
Class: Metabolism > Carbohydrate metabolism

## Pyruvate oxidation, pyruvate => acetyl-CoA (module M00307, complete in this genome)
1. Pyruvate + Thiamin diphosphate => 2-(alpha-Hydroxyethyl)thiamine diphosphate. Pyruvate + Thiamin diphosphate <=> 2-(alpha-Hydroxyethyl)thiamine diphosphate + CO2 (R00014, EC 1.2.4.1). Catalysed by pyruvate dehydrogenase E1 component subunit alpha: PLICBS_000700 (28883318); pyruvate dehydrogenase E1 component subunit beta: PLICBS_006311 (28885138).
2. 2-(alpha-Hydroxyethyl)thiamine diphosphate + Enzyme N6-(lipoyl)lysine <=> [Dihydrolipoyllysine-residue acetyltransferase] S-acetyldihydrolipoyllysine + Thiamin diphosphate (R03270, EC 1.2.4.1). Catalysed by pyruvate dehydrogenase E1 component subunit alpha: PLICBS_000700; pyruvate dehydrogenase E1 component subunit beta: PLICBS_006311.
3. [Dihydrolipoyllysine-residue acetyltransferase] S-acetyldihydrolipoyllysine <=> Acetyl-CoA + Enzyme N6-(dihydrolipoyl)lysine. Acetyl-CoA + Enzyme N6-(dihydrolipoyl)lysine <=> CoA + [Dihydrolipoyllysine-residue acetyltransferase] S-acetyldihydrolipoyllysine (R02569, EC 2.3.1.12). Catalysed by pyruvate dehydrogenase E2 component (dihydrolipoyllysine-residue acetyltransferase): PLICBS_004703 (28890975).
  Alternative to steps 1-3: Pyruvate => Acetyl-CoA. Pyruvate + CoA + NAD+ <=> Acetyl-CoA + CO2 + NADH + H+ (R00209, EC 1.2.1.104). Catalysed by pyruvate dehydrogenase E1 component subunit alpha: PLICBS_000700; pyruvate dehydrogenase E1 component subunit beta: PLICBS_006311; dihydrolipoyl dehydrogenase: PLICBS_005677 (28884422); pyruvate dehydrogenase E2 component (dihydrolipoyllysine-residue acetyltransferase): PLICBS_004703.
4. Enzyme N6-(dihydrolipoyl)lysine <=> Enzyme N6-(lipoyl)lysine. Enzyme N6-(dihydrolipoyl)lysine + NAD+ <=> Enzyme N6-(lipoyl)lysine + NADH + H+ (R07618, EC 1.8.1.4). Catalysed by dihydrolipoyl dehydrogenase: PLICBS_005677.

## Further reactions
  (S)-Malate <=> Pyruvate + CO2. (S)-Malate + NADP+ <=> Pyruvate + CO2 + NADPH + H+ (R00216, EC 1.1.1.40). Catalysed by malate dehydrogenase (oxaloacetate-decarboxylating)(NADP+): PLICBS_009357 (28890019).
  Acetyl phosphate <=> Acetate. ATP + Acetate <=> ADP + Acetyl phosphate (R00315, EC 2.7.2.1). Catalysed by acetate kinase: PLICBS_006985 (28885425).
  Oxaloacetate <=> (S)-Malate. (S)-Malate + NAD+ <=> Oxaloacetate + NADH + H+ (R00342, EC 1.1.1.37). Catalysed by malate dehydrogenase: PLICBS_002284 (28886973), PLICBS_010484 (28891438).
  Phosphoenolpyruvate => Pyruvate. ATP + Pyruvate <=> ADP + Phosphoenolpyruvate (R00200, EC 2.7.1.40). Catalysed by pyruvate kinase: PLICBS_008766 (28889816).
  Acetate <=> Acetyl adenylate. ATP + Acetate <=> Diphosphate + Acetyl adenylate (R00316, EC 6.2.1.1). Catalysed by acetyl-CoA synthetase: PLICBS_008408 (28889124).
  Acetyl adenylate <=> Acetyl-CoA. Acetyl adenylate + CoA <=> AMP + Acetyl-CoA (R00236, EC 6.2.1.1). Catalysed by acetyl-CoA synthetase: PLICBS_008408.
  Acetyl-CoA => Acetoacetyl-CoA. 2 Acetyl-CoA <=> CoA + Acetoacetyl-CoA (R00238, EC 2.3.1.9). Catalysed by acetyl-CoA C-acetyltransferase: PLICBS_000864 (28883138), PLICBS_010077 (28892169).
  Acetyl-CoA => (R)-2-Hydroxybutane-1,2,4-tricarboxylate. Acetyl-CoA + H2O + 2-Oxoglutarate <=> (R)-2-Hydroxybutane-1,2,4-tricarboxylate + CoA (R00271, EC 2.3.3.14). Catalysed by homocitrate synthase: PLICBS_007544 (28886033), PLICBS_008533 (28888981).
  Acetyl-CoA => (S)-Malate. (S)-Malate + CoA <=> Acetyl-CoA + H2O + Glyoxylate (R00472, EC 2.3.3.9). Catalysed by malate synthase: PLICBS_001493 (28882481).
  (S)-Malate <=> Pyruvate. (S)-Malate + NAD+ <=> Pyruvate + CO2 + NADH + H+ (R00214, EC 1.1.1.38). Catalysed by malate dehydrogenase (oxaloacetate-decarboxylating): PLICBS_004277 (28892048).
  Pyruvate => Oxaloacetate. ATP + Pyruvate + HCO3- <=> ADP + Orthophosphate + Oxaloacetate (R00344, EC 6.4.1.1). Catalysed by pyruvate carboxylase: PLICBS_002644 (28887389).
  Acetyl-CoA => Malonyl-CoA. ATP + Acetyl-CoA + HCO3- <=> ADP + Orthophosphate + Malonyl-CoA (R00742, EC 6.4.1.2). Catalysed by acetyl-CoA carboxylase / biotin carboxylase 1: PLICBS_001741 (28882214).
  Acetyl-CoA => alpha-Isopropylmalate. alpha-Isopropylmalate + CoA <=> Acetyl-CoA + 3-Methyl-2-oxobutanoic acid + H2O (R01213, EC 2.3.3.13). Catalysed by 2-isopropylmalate synthase: PLICBS_003343 (28888132).
  (R)-Lactate => Pyruvate. (R)-Lactate + 2 Ferricytochrome c <=> Pyruvate + 2 Ferrocytochrome c + 2 H+ (R00197, EC 1.1.2.4). Catalysed by D-lactate dehydrogenase (cytochrome): PLICBS_007358 (28885836), PLICBS_004395 (28891919).
  Pyruvate => (R)-Lactate. Pyruvate + (R)-2-Hydroxyglutarate <=> (R)-Lactate + 2-Oxoglutarate (R11593, EC 1.1.99.40). Catalysed by (R)-2-hydroxyglutarate---pyruvate transhydrogenase: PLICBS_002988 (28887755).
  (R)-Lactate <=> Pyruvate. (R)-Lactate + NAD+ <=> Pyruvate + NADH + H+ (R00704, EC 1.1.1.28). Catalysed by D-lactate dehydrogenase: PLICBS_000308 (28883754).
  Oxaloacetate <=> Phosphoenolpyruvate. ATP + Oxaloacetate <=> ADP + Phosphoenolpyruvate + CO2 (R00341, EC 4.1.1.49). Catalysed by phosphoenolpyruvate carboxykinase (ATP): PLICBS_006004 (28884791).
  Phosphoenolpyruvate => Pyruvate. Nucleoside triphosphate + Pyruvate <=> NDP + Phosphoenolpyruvate (R02320, EC 2.7.1.40). Catalysed by pyruvate kinase: PLICBS_008766.
  (S)-Malate <=> Fumarate. (S)-Malate <=> Fumarate + H2O (R01082, EC 4.2.1.2). Catalysed by fumarate hydratase, class II: PLICBS_001492 (90642634).
  (S)-Lactate => Pyruvate. (S)-Lactate + 2 Ferricytochrome c <=> Pyruvate + 2 Ferrocytochrome c + 2 H+ (R00196, EC 1.1.2.3). Catalysed by L-lactate dehydrogenase (cytochrome): PLICBS_001145 (28882828).
  (S)-Lactate => Acetate. (S)-Lactate + Oxygen <=> Acetate + CO2 + H2O (R00319, EC 1.13.12.4). Catalysed by lactate 2-monooxygenase: PLICBS_002480 (28887212).
  Ethanol <=> Acetaldehyde. Ethanol + NADP+ <=> Acetaldehyde + NADPH + H+ (R00746, EC 1.1.1.2). Catalysed by alcohol dehydrogenase (NADP+): PLICBS_003272 (28888060), PLICBS_008939 (28892809), PLICBS_009080 (28892916).
  Acetaldehyde <=> Acetate. Acetaldehyde + NAD+ + H2O <=> Acetate + NADH + H+ (R00710, EC 1.2.1.3). Catalysed by aldehyde dehydrogenase (NAD+): PLICBS_002222 (28886903), PLICBS_003747 (28888572), PLICBS_008269 (28889278), PLICBS_008803 (28889773), PLICBS_004725 (28890950), PLICBS_000001 (28892485), PLICBS_007481 (90643230).
  Ethanol <=> Acetaldehyde. Ethanol + NAD+ <=> Acetaldehyde + NADH + H+ (R00754, EC 1.1.1.1). Catalysed by S-(hydroxymethyl)glutathione dehydrogenase / alcohol dehydrogenase: PLICBS_004867 (28890801); alcohol dehydrogenase, propanol-preferring: PLICBS_009275 (28888853), PLICBS_006587 (28892611), PLICBS_004125 (28893462).
  (R)-S-Lactoylglutathione => (R)-Lactate. (R)-S-Lactoylglutathione + H2O <=> Glutathione + (R)-Lactate (R01736, EC 3.1.2.6). Catalysed by hydroxyacylglutathione hydrolase: PLICBS_009306 (28889969).
  Methylglyoxal => (R)-Lactate. (R)-Lactate <=> Methylglyoxal + H2O (R09796, EC 4.2.1.130). Catalysed by D-lactate dehydratase: PLICBS_000375 (28883683).
  (R)-S-Lactoylglutathione <=> Methylglyoxal. (R)-S-Lactoylglutathione <=> Glutathione + Methylglyoxal (R02530, EC 4.4.1.5). Catalysed by lactoylglutathione lyase: PLICBS_007592 (28886090).

## Compounds on the reference map, across all species
Pyruvate; Acetyl-CoA; Acetate; Oxaloacetate; Succinate; Formate; Thiamin diphosphate; Phosphoenolpyruvate; Malonyl-CoA; Acetaldehyde; Fumarate; (S)-Malate; (S)-Lactate; Acetyl phosphate; (R)-Lactate; Acetoacetyl-CoA; (S)-Lactaldehyde; Ethanol; Methylglyoxal; (R)-Lactaldehyde; (R)-2-Hydroxybutane-1,2,4-tricarboxylate; (R)-2-Ethylmalate; alpha-Isopropylmalate; Acetylenedicarboxylate; (R)-S-Lactoylglutathione; 2-Hydroxyethylenedicarboxylate; 2-(alpha-Hydroxyethyl)thiamine diphosphate; Acetyl adenylate; 2-Propylmalate; Enzyme N6-(lipoyl)lysine; Enzyme N6-(dihydrolipoyl)lysine; [Dihydrolipoyllysine-residue acetyltransferase] S-acetyldihydrolipoyllysine

## Modules complete in this genome
  Pyruvate oxidation, pyruvate => acetyl-CoA (M00307)

## Related pathways
  Glycolysis / Gluconeogenesis; Citrate cycle (TCA cycle); Fatty acid biosynthesis; Alanine, aspartate and glutamate metabolism; Glycine, serine and threonine metabolism; Valine, leucine and isoleucine biosynthesis; Lysine biosynthesis; Glyoxylate and dicarboxylate metabolism; Propanoate metabolism; Butanoate metabolism; Nicotinate and nicotinamide metabolism
